Organism: Beta vulgaris
Source: MapMan bin assignment (PLAZA 5.0)

Genes assigned to this bin (1):
- EL10Ac8g20482

MapMan bin: RNA biosynthesis > organelle machinery > RNA polymerase activities > plastid-encoded RNA polymerase (PEP) complex > essential co-factor components > component PAP6/FLN1
Identifier: 15.6.1.2.2.6
Parent bin: RNA biosynthesis > organelle machinery > RNA polymerase activities > plastid-encoded RNA polymerase (PEP) complex > essential co-factor components
